DHRS4L2: predicted functional interactions
Reactome functional interaction network. Organism: Homo sapiens.

DHRS4L2 has a predicted functional interaction (classifier score) with DHRS4 (0.94).